Protein glycosylation in Sphingomonas chungangi

Class: Protein modification. Proteins placed by automatic annotation (unreviewed entries).

Other members. Genes: HZF05_04095 (A0A838L4B0)
